# Alanine, aspartate and glutamate metabolism - Methylomicrobium lacus
KEGG pathway mlau00250
Organism: Methylomicrobium lacus (Prokaryotes > Bacteria > other Gammaproteobacteria > Methylomicrobium)
Genes are placed on KEGG's reference pathway by orthology. The organism may not use every step.
Only part of this genome's gene assignments is listed here.
Class: Metabolism > Amino acid metabolism

Reactions:
L-Glutamate => L-Glutamine. ATP + L-Glutamate + Ammonia <=> ADP + Orthophosphate + L-Glutamine (R00253, EC 6.3.1.2). Catalysed by glutamine synthetase: glnA (ACEPPP_02305).
L-Glutamine => Ammonia + L-Glutamate. L-Glutamine + H2O <=> L-Glutamate + Ammonia (R00256, EC 6.3.5.5). Catalysed by carbamoyl-phosphate synthase large subunit: carB (ACEPPP_01830); carbamoyl-phosphate synthase small subunit: carA (ACEPPP_01835).
L-Glutamine => Carbamoyl phosphate. 2 ATP + L-Glutamine + HCO3- + H2O <=> 2 ADP + Orthophosphate + L-Glutamate + Carbamoyl phosphate (R00575, EC 6.3.5.5). Catalysed by carbamoyl-phosphate synthase large subunit: carB; carbamoyl-phosphate synthase small subunit: carA.
L-Glutamine => D-Glucosamine 6-phosphate. L-Glutamine + D-Fructose 6-phosphate <=> L-Glutamate + D-Glucosamine 6-phosphate (R00768, EC 2.6.1.16). Catalysed by glutamine---fructose-6-phosphate transaminase (isomerizing): glmS (ACEPPP_09215).
L-Glutamine => 5-Phosphoribosylamine. 5-Phosphoribosylamine + Diphosphate + L-Glutamate <=> L-Glutamine + 5-Phospho-alpha-D-ribose 1-diphosphate + H2O (R01072, EC 2.4.2.14). Catalysed by amidophosphoribosyltransferase: purF (ACEPPP_06315).
(S)-1-Pyrroline-5-carboxylate <=> L-Glutamate. (S)-1-Pyrroline-5-carboxylate + NAD+ + 2 H2O <=> L-Glutamate + NADH + H+ (R00707, EC 1.2.1.88). Catalysed by RHH-type transcriptional regulator, proline utilization regulon repressor / proline dehydrogenase / delta 1-pyrroline-5-carboxylate dehydrogenase: putA (ACEPPP_18690).
(S)-1-Pyrroline-5-carboxylate <=> L-Glutamate. (S)-1-Pyrroline-5-carboxylate + NADP+ + 2 H2O <=> L-Glutamate + NADPH + H+ (R00708, EC 1.2.1.88). Catalysed by RHH-type transcriptional regulator, proline utilization regulon repressor / proline dehydrogenase / delta 1-pyrroline-5-carboxylate dehydrogenase: putA.
Pyruvate => L-Alanine. L-Alanine + NAD+ + H2O <=> Pyruvate + Ammonia + NADH + H+ (R00396, EC 1.4.1.1). Catalysed by alanine dehydrogenase: ald (ACEPPP_02640).
L-Alanine => Pyruvate. L-Alanine + Glyoxylate <=> Pyruvate + Glycine (R00369, EC 2.6.1.44). Catalysed by alanine-glyoxylate transaminase / serine-glyoxylate transaminase / serine-pyruvate transaminase: ACEPPP_17240.
L-Aspartate <=> Oxaloacetate. L-Aspartate + 2-Oxoglutarate <=> Oxaloacetate + L-Glutamate (R00355, EC 2.6.1.1). Catalysed by aspartate aminotransferase: ACEPPP_00610.
L-Aspartate => Oxaloacetate. L-Aspartate + H2O + Oxygen <=> Oxaloacetate + Ammonia + Hydrogen peroxide (R00357, EC 1.4.3.16). Catalysed by L-aspartate oxidase: nadB (ACEPPP_09400).
L-Aspartate => N6-(1,2-Dicarboxyethyl)-AMP. GTP + IMP + L-Aspartate <=> GDP + Orthophosphate + N6-(1,2-Dicarboxyethyl)-AMP (R01135, EC 6.3.4.4). Catalysed by adenylosuccinate synthase: ACEPPP_16305.
N6-(1,2-Dicarboxyethyl)-AMP => Fumarate. N6-(1,2-Dicarboxyethyl)-AMP <=> Fumarate + AMP (R01083, EC 4.3.2.2). Catalysed by adenylosuccinate lyase: purB (ACEPPP_14270).
